Starch and sucrose metabolism - Enterococcus montenegrensis
KEGG pathway ems00500
Organism: Enterococcus montenegrensis (Prokaryotes > Bacteria > Bacilli > Enterococcus)
Projected from a reference pathway through KEGG orthologs, so not all of it need apply to this organism.
Only part of this genome's gene assignments is listed here.
Class: Metabolism > Carbohydrate metabolism

Glycogen biosynthesis, glucose-1P => glycogen/starch (module M00854, complete in this genome):
1) D-Glucose 1-phosphate => UDP-glucose. UTP + D-Glucose 1-phosphate <=> Diphosphate + UDP-glucose (R00289, EC 2.7.7.9). Catalysed by UTP--glucose-1-phosphate uridylyltransferase: galU (P3T75_08790).
2) UDP-glucose => Amylose. Reaction R00292.
3) From the substrate of step 1: D-Glucose 1-phosphate => ADP-glucose. ATP + D-Glucose 1-phosphate <=> Diphosphate + ADP-glucose (R00948, EC 2.7.7.27). Catalysed by glucose-1-phosphate adenylyltransferase: P3T75_05540, glgD (P3T75_05545).
4) ADP-glucose => Amylose. ADP-glucose + Amylose <=> ADP + Amylose (R02421, EC 2.4.1.21). Catalysed by starch synthase: glgA (P3T75_05550).
5) Amylose <=> Starch (R02110, EC 2.4.1.18). Catalysed by 1,4-alpha-glucan branching enzyme: glgB (P3T75_05535).

Glycogen degradation, glycogen => glucose-6P (module M00855, partly present):
1) Starch => D-Glucose 1-phosphate. Starch + Orthophosphate <=> Amylose + D-Glucose 1-phosphate (R02111, EC 2.4.1.1). Catalysed by glycogen phosphorylase: P3T75_05555; pullulanase: P3T75_05560.
2) D-Glucose 1-phosphate <=> D-Glucose 6-phosphate (R08639, EC 5.4.2.2). Catalysed by phosphoglucomutase: P3T75_08695.

Further reactions:
D-Glucose => D-Glucose 6-phosphate. ATP + D-Glucose <=> ADP + D-Glucose 6-phosphate (R00299, EC 2.7.1.2). Catalysed by glucokinase: P3T75_07955, P3T75_09155.
beta-D-Glucose 1-phosphate <=> D-Glucose 6-phosphate (R11310, EC 5.4.2.6). Catalysed by beta-phosphoglucomutase: pgmB (P3T75_12650).
D-Glucose 6-phosphate <=> D-Fructose 6-phosphate (R00771, EC 5.3.1.9). Catalysed by glucose-6-phosphate isomerase: P3T75_04905.
alpha,alpha'-Trehalose 6-phosphate => D-Glucose + D-Glucose 6-phosphate. H2O + alpha,alpha'-Trehalose 6-phosphate <=> D-Glucose + D-Glucose 6-phosphate (R00837, EC 3.2.1.122). Catalysed by maltose-6'-phosphate glucosidase: P3T75_11435.
alpha,alpha-Trehalose => alpha,alpha'-Trehalose 6-phosphate. alpha,alpha-Trehalose + Protein N(pi)-phospho-L-histidine <=> alpha,alpha'-Trehalose 6-phosphate + Protein histidine (R02780, EC 2.7.1.201). Catalysed by sugar PTS system EIIA component: P3T75_13040, P3T75_13480; trehalose PTS system EIIBC or EIIBCA component: treP (P3T75_12640).
Cellobiose => D-Glucose. Cellobiose + H2O <=> 2 D-Glucose (R00306, EC 3.2.1.21). Catalysed by beta-glucosidase: P3T75_09745, bglX (P3T75_13295).
Cellobiose => 6-Phospho-beta-D-glucosyl-(1,4)-D-glucose. Protein N(pi)-phospho-L-histidine + Cellobiose <=> Protein histidine + 6-Phospho-beta-D-glucosyl-(1,4)-D-glucose (R11172, EC 2.7.1.205). Catalysed by cellobiose PTS system EIIA component: P3T75_08520, P3T75_09525, P3T75_13380; cellobiose PTS system EIIB component: P3T75_08525, P3T75_08920, P3T75_09535, P3T75_13375; cellobiose PTS system EIIC component: P3T75_08515, celB (P3T75_09515), P3T75_13370.
6-Phospho-beta-D-glucosyl-(1,4)-D-glucose => D-Glucose 6-phosphate + D-Glucose. 6-Phospho-beta-D-glucosyl-(1,4)-D-glucose + H2O <=> D-Glucose + D-Glucose 6-phosphate (R00839, EC 3.2.1.86). Catalysed by 6-phospho-beta-glucosidase: P3T75_08715; 6-phospho-beta-glucosidase: P3T75_00045, P3T75_08705, P3T75_08710, P3T75_09540, P3T75_09750, P3T75_12810.
Cellodextrin => Cellobiose + D-Glucose. Cellodextrin + (n-2) H2O <=> (n-2) D-Glucose + Cellobiose (R02887, EC 3.2.1.21). Catalysed by beta-glucosidase: P3T75_09745, bglX.
Starch <=> Dextrin + Maltose (R02112, EC 3.2.1.133). Catalysed by cyclomaltodextrinase / maltogenic alpha-amylase / neopullulanase: P3T75_02885.
Maltose => D-Glucose. Maltose + H2O <=> 2 D-Glucose (R00028, EC 3.2.1.20). Catalysed by alpha-glucosidase: P3T75_02895.
Maltose => D-Glucose + beta-D-Glucose 1-phosphate. Maltose + Orthophosphate <=> D-Glucose + beta-D-Glucose 1-phosphate (R01555, EC 2.4.1.8). Catalysed by maltose phosphorylase: P3T75_11170, P3T75_11715.
Maltose => Maltose 6'-phosphate. Protein N(pi)-phospho-L-histidine + Maltose <=> Protein histidine + Maltose 6'-phosphate (R04111, EC 2.7.1.208). Catalysed by alpha-glucoside PTS system EIICB component: P3T75_11430; sugar PTS system EIIA component: P3T75_13040, P3T75_13480; maltose/glucose PTS system EIICB component: malX (P3T75_02280), malX (P3T75_13030); maltose PTS system EIICB or EIICBA component: P3T75_11165.
Maltose 6'-phosphate => D-Glucose + D-Glucose 6-phosphate. H2O + Maltose 6'-phosphate <=> D-Glucose + D-Glucose 6-phosphate (R00838, EC 3.2.1.122). Catalysed by maltose-6'-phosphate glucosidase: P3T75_11435.
Maltose 6'-phosphate => Maltose. Maltose 6'-phosphate + H2O <=> Maltose + Orthophosphate (R10486, EC 3.1.3.90). Catalysed by maltose 6'-phosphate phosphatase: P3T75_11160.
Dextrin => D-Glucose. Dextrin + H2O <=> D-Glucose + Dextrin (R01791, EC 3.2.1.10). Catalysed by oligo-1,6-glucosidase: P3T75_02690.
Cyclomaltodextrin => Maltodextrin. Cyclomaltodextrin + H2O <=> Maltodextrin (R03122, EC 3.2.1.54). Catalysed by cyclomaltodextrinase / maltogenic alpha-amylase / neopullulanase: P3T75_02885.
Maltodextrin => Maltose. Maltodextrin + H2O <=> Maltose (R11262, EC 3.2.1.133). Catalysed by cyclomaltodextrinase / maltogenic alpha-amylase / neopullulanase: P3T75_02885.
Sucrose => D-Glucose + D-Fructose. Sucrose + H2O <=> D-Fructose + D-Glucose (R00801, EC 3.2.1.10, 3.2.1.20, 3.2.1.26). Catalysed by oligo-1,6-glucosidase: P3T75_02690; alpha-glucosidase: P3T75_02895; beta-fructofuranosidase: P3T75_13490.
D-Fructose => D-Fructose 6-phosphate. ATP + D-Fructose <=> ADP + D-Fructose 6-phosphate (R00760, EC 2.7.1.4). Catalysed by fructokinase: P3T75_11895.
Sucrose => Sucrose 6-phosphate. Sucrose + Protein N(pi)-phospho-L-histidine <=> Sucrose 6-phosphate + Protein histidine (R00811, EC 2.7.1.211). Catalysed by sucrose PTS system EIIBCA or EIIBC component: P3T75_01990, P3T75_13485.
Sucrose 6-phosphate => D-Fructose + D-Glucose 6-phosphate. Sucrose 6-phosphate + H2O <=> D-Fructose + D-Glucose 6-phosphate (R03921, EC 3.2.1.26). Catalysed by beta-fructofuranosidase: P3T75_13490.
Isomaltose => D-Glucose. Isomaltose + H2O <=> alpha-D-Glucose + D-Glucose (R01718, EC 3.2.1.10). Catalysed by oligo-1,6-glucosidase: P3T75_02690.
beta-D-Glucoside => D-Glucose. beta-D-Glucoside + H2O <=> D-Glucose + ROH (R03527, EC 3.2.1.21). Catalysed by beta-glucosidase: P3T75_09745, bglX.

Modules complete in this genome:
Glycogen biosynthesis, glucose-1P => glycogen/starch (M00854)
